A KEGG organism pathway
Organism: Corynebacterium durum (Prokaryotes > Bacteria > Actinomycetota > Corynebacterium)
Derived from the reference map by orthology, which does not show that the pathway is active here.

Reactions
di-trans,poly-cis-Undecaprenyl diphosphate => di-trans,poly-cis-Undecaprenyl phosphate. di-trans,poly-cis-Undecaprenyl diphosphate + H2O <=> di-trans,poly-cis-Undecaprenyl phosphate + Orthophosphate (R05627, EC 3.6.1.27). Catalysed by undecaprenyl-diphosphatase: uppP (CDUR_06585).
UDP-N-acetyl-D-glucosamine + di-trans,poly-cis-Undecaprenyl phosphate => N-Acetyl-alpha-D-glucosaminyl-diphospho-ditrans,octacis-undecaprenol. UDP-N-acetyl-D-glucosamine + di-trans,poly-cis-Undecaprenyl phosphate <=> N-Acetyl-alpha-D-glucosaminyl-diphospho-ditrans,octacis-undecaprenol + UMP (R12859, EC 2.7.8.33). Catalysed by UDP-GlcNAc:undecaprenyl-phosphate/decaprenyl-phosphate GlcNAc-1-phosphate transferase: wecA (CDUR_05125).

This pathway is Teichoic acid biosynthesis - Corynebacterium durum.
KEGG pathway cdur00552
Class: Metabolism > Glycan biosynthesis and metabolism

Teichoic acids (TAs) are a class of cell surface glycopolymers found in the cell wall of Gram-positive bacteria. They are anionic polymers consisting of glycerol phosphate (GroP) or ribitol phosphate (RboP) repeat units linked by phosphodiester bonds. There are two types of teichoic acids: wall teichoic acid (WTA), which is attached to peptidoglycan by a disaccharide linkage unit, and lipoteichoic acid (LTA), which is attached to the plasma membrane by the Glc-DAG anchor. The repat units of both WTA and LTA may further be modified by glycosyl residues and/or D-alanine esters, generating structural variations.
